AGORA2 Campylobacter coli BFR CA 9557: Sulfur metabolism
Organism: Campylobacter coli BFR CA 9557
3 reactions and 5 genes.

1. L-Homocysteine hydrogen-sulfide-lyase (deaminating) (HCYSHSL), EC 4.4.1.2
   H2O + L-homocysteine <-> 2-Oxobutanoate + Hydrogen sulfide + Ammonium  (cytosol)

2. Sulfate adenyltransferase (SADT2), EC 2.7.7.4
   ATP + GTP + H2O + sulfate -> 5-adenylyl sulfate(2-) + GDP + phosphate + Diphosphate  (cytosol)
   Genes: Campylobacter_coli_BFR_CA_9557__.RAST.CDS.1800 and (Campylobacter_coli_BFR_CA_9557__.RAST.CDS.1798 or Campylobacter_coli_BFR_CA_9557__.RAST.CDS.1799)

3. Thioredoxin reductase (EC 1.8.1.9) (TRDRr)
   H+ + NADPH + Oxidized thioredoxin <-> NADP+ + Reduced thioredoxin  (cytosol)
   Genes: Campylobacter_coli_BFR_CA_9557__.RAST.CDS.875 or Campylobacter_coli_BFR_CA_9557__.RAST.CDS.465

Genes: Campylobacter_coli_BFR_CA_9557__.RAST.CDS.1800, Campylobacter_coli_BFR_CA_9557__.RAST.CDS.1798, Campylobacter_coli_BFR_CA_9557__.RAST.CDS.1799, Campylobacter_coli_BFR_CA_9557__.RAST.CDS.875, Campylobacter_coli_BFR_CA_9557__.RAST.CDS.465